Pyridoxine 5'-phosphate biosynthesis in Paracoccus solventivorans

Class: Cofactor biosynthesis. Proteins placed by automatic annotation (unreviewed entries).

Sub-pathway: pyridoxine 5'-phosphate from D-erythrose 4-phosphate
Step 4 of 5: 4-hydroxythreonine-4-phosphate dehydrogenase (EC 1.1.1.262). Genes: pdxA (SAMN05444389_101345, A0A1M7DGH4)
  4-(phosphooxy)-L-threonine + NAD(+) = 3-amino-2-oxopropyl phosphate + CO2 + NADH [RHEA:32275]
Step 5 of 5: pyridoxine 5'-phosphate synthase (EC 2.6.99.2). Genes: pdxJ (SAMN05444389_104226, A0A1M7GN80)
  3-amino-2-oxopropyl phosphate + 1-deoxy-D-xylulose 5-phosphate = pyridoxine 5'-phosphate + phosphate + 2 H2O + H(+) [RHEA:15265]
